L-proline biosynthesis in Monoraphidium neglectum

Class: Amino-acid biosynthesis. Proteins placed by automatic annotation (unreviewed entries).

Sub-pathway: L-glutamate 5-semialdehyde from L-glutamate
Step 2 of 2: glutamate-5-semialdehyde dehydrogenase (EC 1.2.1.41). Genes: MNEG_5123 (A0A0D2L7K4)
  L-glutamate 5-semialdehyde + phosphate + NADP(+) = L-glutamyl 5-phosphate + NADPH + H(+) [RHEA:19541]

Sub-pathway: L-glutamate 5-semialdehyde from L-ornithine
Step 1 of 1: ornithine aminotransferase (EC 2.6.1.13). Genes: MNEG_11210 (A0A0D2M6A6)
  a 2-oxocarboxylate + L-ornithine = L-glutamate 5-semialdehyde + an L-alpha-amino acid [RHEA:13877]
